EMBL GEMs Aquimonas voraii DSM 16957: Anaplerotic Reactions
Organism: Aquimonas voraii DSM 16957
7 reactions and 7 genes.
The model file names no subsystems; reactions are grouped by the subsystem or pathway that their identifiers have in BiGG, VMH, KEGG or MetaCyc, so a group may be only a fragment of its pathway.

1. Isocitrate lyase (ICL), EC 4.1.3.1
   Isocitrate → Glyoxylate + Succinate  (cytosol)
   Genes: WP_091241119.1

2. Malate synthase (MALS), EC 2.3.3.9
   Acetyl-CoA + Glyoxylate + H2O → Coenzyme A + H+ + L-Malate  (cytosol)
   Genes: WP_091241116.1

3. Malic enzyme (NADP) (ME2), EC 1.1.1.40
   L-Malate + Nicotinamide adenine dinucleotide phosphate → CO2 + Nicotinamide adenine dinucleotide phosphate - reduced + Pyruvate  (cytosol)
   Genes: WP_091243980.1

4. Inorganic diphosphatase (PPA), EC 3.6.1.1
   H2O + Diphosphate → H+ + 2 Phosphate  (cytosol)
   Genes: WP_091240377.1 or WP_091241573.1

5. Inorganic triphosphatase (PPA2), EC 3.6.1.25
   H2O + Inorganic triphosphate → H+ + Phosphate + Diphosphate  (cytosol)
   Genes: WP_091240377.1

6. Phosphoenolpyruvate carboxylase (PPC), EC 4.1.1.31
   CO2 + H2O + Phosphoenolpyruvate → H+ + Oxaloacetate + Phosphate  (cytosol)
   Genes: WP_091245760.1

7. Phosphoenolpyruvate carboxykinase (PPCK), EC 4.1.1.49
   ATP + Oxaloacetate → ADP + CO2 + Phosphoenolpyruvate  (cytosol)
   Genes: WP_091245750.1